One subsystem of AGORA2 Shigella sonnei 3226 85, a genome-scale metabolic model of Shigella sonnei 3226 85, version 2.01: 13 reactions and 12 genes.

reaction | equation | compartment | EC | gene rule | PMID
adenylsuccinate lyase | N6-(1,2-Dicarboxyethyl)-AMP <=> AMP + Fumarate | cytosol | 4.3.2.2 | Shigella_sonnei_3226_85__.RAST.CDS.1722 | -
adenylosuccinate lyase | (S)-2-[5-Amino-1-(5-phospho-D-ribosyl)imidazole-4-carboxamido]succinate <=> 5-Amino-1-(5-Phospho-D-ribosyl)imidazole-4-carboxamide + Fumarate | cytosol | 4.3.2.2 | Shigella_sonnei_3226_85__.RAST.CDS.1722 | -
Phosphoribosylaminoimidazolecarboxamide Formyltransferase | 10-Formyltetrahydrofolate + 5-Amino-1-(5-Phospho-D-ribosyl)imidazole-4-carboxamide <=> 5-Formamido-1-(5-phospho-D-ribosyl)imidazole-4-carboxamide + 5,6,7,8-Tetrahydrofolate | cytosol | 2.1.2.3 | Shigella_sonnei_3226_85__.RAST.CDS.617 and Shigella_sonnei_3226_85__.RAST.CDS.617 | -
IMP Cyclohydrolase | Water + IMP <=> 5-Formamido-1-(5-phospho-D-ribosyl)imidazole-4-carboxamide | cytosol | 2.1.2.3, 3.5.4.10 | Shigella_sonnei_3226_85__.RAST.CDS.617 and Shigella_sonnei_3226_85__.RAST.CDS.617 | -
Glutamine Phosphoribosyldiphosphate Amidotransferase | L-glutamine + Water + 5-Phospho-alpha-D-ribose 1-diphosphate => L-glutamate + Diphosphate + 5-Phospho-beta-D-ribosylamine | cytosol | 2.4.2.14 | Shigella_sonnei_3226_85__.RAST.CDS.3206 | -
phosphoribosylglycinamide synthetase | ATP + Glycine + 5-Phospho-beta-D-ribosylamine => ADP + N1-(5-Phospho-D-ribosyl)glycinamide + proton + hydrogenphosphate | cytosol | 6.3.4.13 | Shigella_sonnei_3226_85__.RAST.CDS.616 | -
phosphoribosylglycinamide formyltransferase, irreversible | 10-Formyltetrahydrofolate + N1-(5-Phospho-D-ribosyl)glycinamide => N2-Formyl-N1-(5-phospho-D-ribosyl)glycinamide + proton + 5,6,7,8-Tetrahydrofolate | cytosol | 2.1.2.2 | Shigella_sonnei_3226_85__.RAST.CDS.3514 | -
Phosphoribosylformylglycinamidine Synthase | ATP + N2-Formyl-N1-(5-phospho-D-ribosyl)glycinamide + L-glutamine + Water => ADP + 2-(Formamido)-N1-(5-phospho-D-ribosyl)acetamidine + L-glutamate + proton + hydrogenphosphate | cytosol | 6.3.5.3 | unknown gene and Shigella_sonnei_3226_85__.RAST.CDS.3577 and Shigella_sonnei_3226_85__.RAST.CDS.3577 | -
phosphoribosylaminoimidazole synthase | ATP + 2-(Formamido)-N1-(5-phospho-D-ribosyl)acetamidine => ADP + 5-amino-1-(5-phospho-D-ribosyl)imidazole + 2 proton + hydrogenphosphate | cytosol | 6.3.3.1 | Shigella_sonnei_3226_85__.RAST.CDS.3513 | -
Phosphoribosylaminoimidazole carboxylase | 5-amino-1-(5-phospho-D-ribosyl)imidazole + ATP + Bicarbonate => 5-amino-1-(5-phospho-D-ribosyl)imidazole-4-carboxylate + ADP + proton + hydrogenphosphate | cytosol | 4.1.1.21 | Shigella_sonnei_3226_85__.RAST.CDS.941 and Shigella_sonnei_3226_85__.RAST.CDS.942 | -
phosphoribosylaminoimidazolesuccinocarboxamide synthase | 5-amino-1-(5-phospho-D-ribosyl)imidazole-4-carboxylate + L-aspartate + ATP => (S)-2-[5-Amino-1-(5-phospho-D-ribosyl)imidazole-4-carboxamido]succinate + ADP + proton + hydrogenphosphate | cytosol | 6.3.2.6 | Shigella_sonnei_3226_85__.RAST.CDS.3485 | -
GAR transformylase-T | ATP + Formate + N1-(5-Phospho-D-ribosyl)glycinamide => ADP + N2-Formyl-N1-(5-phospho-D-ribosyl)glycinamide + proton + hydrogenphosphate | cytosol | 2.1.2.- | Shigella_sonnei_3226_85__.RAST.CDS.1893 | -
Insosine Kinase | ATP + Inosine => ADP + proton + IMP | cytosol | 2.7.1.73 | Shigella_sonnei_3226_85__.RAST.CDS.909 | -

Genes: Shigella_sonnei_3226_85__.RAST.CDS.1722, Shigella_sonnei_3226_85__.RAST.CDS.617, Shigella_sonnei_3226_85__.RAST.CDS.941, Shigella_sonnei_3226_85__.RAST.CDS.942, Shigella_sonnei_3226_85__.RAST.CDS.3514, Shigella_sonnei_3226_85__.RAST.CDS.1893, Shigella_sonnei_3226_85__.RAST.CDS.3206, Shigella_sonnei_3226_85__.RAST.CDS.909, Shigella_sonnei_3226_85__.RAST.CDS.616, Shigella_sonnei_3226_85__.RAST.CDS.3513, Shigella_sonnei_3226_85__.RAST.CDS.3485, Shigella_sonnei_3226_85__.RAST.CDS.3577

Subsystem: Purine synthesis